FMN biosynthesis in Tardibacter chloracetimidivorans

Class: Cofactor biosynthesis. Proteins placed by automatic annotation (unreviewed entries).

Sub-pathway: FMN from riboflavin (ATP route)
Step 1 of 1: riboflavin kinase (EC 2.7.1.26); FAD synthase (EC 2.7.7.2). Genes: BSL82_12560 (A0A1L3ZWP5)
  riboflavin + ATP = FMN + ADP + H(+) [RHEA:14357]
  FMN + ATP + H(+) = FAD + diphosphate [RHEA:17237]
